A KEGG organism pathway
Organism: Desulfurobacterium thermolithotrophum (Prokaryotes > Bacteria > Aquificota > Desulfurobacterium)
Genes are placed on KEGG's reference pathway by orthology. The organism may not use every step.
Only part of this genome's gene assignments is listed here.

Genes
Dester_1219: flagella basal body P-ring formation protein FlgA [K02386]
Dester_1229: flagellar basal-body rod protein FlgB [K02387]
Dester_1230: flagellar basal-body rod protein FlgC [K02388]
Dester_1235: flagellar hook capping protein [K02389]
Dester_1236: fagellar hook-basal body protein [K02390]
Dester_1217: fagellar hook-basal body protein [K02391]
Dester_1218: flagellar basal-body rod protein FlgG [K02392]
Dester_1220: Flagellar L-ring protein [K02393]
Dester_1221: Flagellar P-ring protein [K02394]
Dester_1222: Flagellar protein FlgJ [K02395]
Dester_1029: flagellar hook-associated protein FlgK [K02396]
Dester_1030: flagellar hook-associated protein 3 [K02397]
Dester_1223: flagellar biosynthesis protein FlhA [K02400]
Dester_1243: flagellar biosynthetic protein FlhB [K02401]
Dester_1226: RNA polymerase, sigma 28 subunit, FliA/WhiG subfamily [K02405]
Dester_1294: flagellin domain protein [K02406]
Dester_1296: flagellar hook-associated 2 domain-containing protein [K02407]
Dester_1231: Flagellar hook-basal body complex protein fliE [K02408]
Dester_1232: flagellar M-ring protein FliF [K02409]
Dester_1214: flagellar motor switch protein FliG [K02410]
Dester_1233: hypothetical protein [K02411]
Dester_1234: ATPase, FliI\/YscN family [K02412; EC 7.4.2.8]
Dester_1237: flagellar basal body-associated protein FliL [K02415]
Dester_1215: flagellar motor switch protein FliM [K02416]
Dester_1216: flagellar motor switch protein FliN [K02417]
Dester_1238: surface presentation of antigens (SPOA) protein [K02417]
Dester_1240: flagellar biosynthetic protein FliP [K02419]
Dester_1241: flagellar biosynthetic protein FliQ [K02420]
Dester_1242: flagellar biosynthetic protein FliR [K02421]
Dester_1297: flagellar protein FliS [K02422]
Dester_0548: MotA/TolQ/ExbB proton channel [K02556]
Dester_0546: OmpA/MotB domain protein [K02557]
Dester_0547: OmpA/MotB domain protein [K02557]

Name of this pathway: Flagellar assembly - Desulfurobacterium thermolithotrophum
KEGG pathway dte02040
Class: Cellular Processes > Cell motility
